# Treponema pallidum subsp. pallidum PT_SIF0954

Carbohydrate-active enzymes of this genome, by CAZy family (locus or protein name [GenBank protein]).
Taxonomy ID: 161
Lineage: cellular organisms; Bacteria; Pseudomonadati; Spirochaetota; Spirochaetia; Treponematales; Treponemataceae; Treponema; Treponema pallidum
Glycoside Hydrolases (GH) in 5 proteins; GlycosylTransferases (GT) in 5 proteins; Carbohydrate-Binding Modules (CBM) in 7 proteins

GH23 (1): A8P28_00215 [AOF59880.1]
GH23+CBM50+CBM50 (1): A8P28_03095 [AOF60763.1]
GH57 (2): A8P28_00765 [AOF59970.1]; A8P28_01765 [AOF60729.1]
GH63 (1): A8P28_04605 [AOF60598.1]
GT26 (1): A8P28_01415 [AOF60077.1]
GT28 (1): A8P28_02575 [AOF60262.1]
GT51 (1): A8P28_03515 [AOF60413.1]
GT119 (2): A8P28_02455 [AOF60244.1]; A8P28_01905 [AOF60152.1]
CBM50 (4): A8P28_00805 [AOF59978.1]; A8P28_03520 [AOF60773.1]; A8P28_00210 [AOF59879.1]; A8P28_01315 [AOF60063.1]
CBM50+CBM50 (2): A8P28_04280 [AOF60544.1]; A8P28_02175 [AOF60198.1]